Pathway: Non-homologous end-joining - Myotis brandtii (Brandt's bat)
KEGG pathway myb03450
Organism: Myotis brandtii (Brandt's bat) (Eukaryotes > Animals > Mammals > Chiroptera)
Derived from the reference map by orthology, which does not show that the pathway is active here.
Class: Genetic Information Processing > Replication and repair

Nonhomologous end joining (NHEJ) eliminates DNA double-strand breaks (DSBs) by direct ligation. NHEJ involves binding of the KU heterodimer to double-stranded DNA ends, recruitment of DNA-PKcs (MRX complex in yeast), processing of ends, and recruitment of the DNA ligase IV (LIG4)-XRCC4 complex, which brings about ligation. A recent study shows that bacteria accomplish NHEJ using just two proteins (Ku and DNA ligase), whereas eukaryotes require many factors. NHEJ repairs DSBs at all stages of the cell cycle, bringing about the ligation of two DNA DSBs without the need for sequence homology, and so is error-prone.

## Genes
DNTT (102253082): DNA nucleotidylexotransferase [K00977; EC 2.7.7.31]
POLL (102249173): DNA polymerase lambda [K03512; EC 2.7.7.7, 4.2.99.-]
POLM (102250398): DNA polymerase mu [K03513; EC 2.7.7.7]
FEN1 (102258922): flap structure-specific endonuclease 1 [K04799; EC 3.1.-.-]
LIG4 (102245604): DNA ligase 4 [K10777; EC 6.5.1.1]
MRE11 (102258200): double-strand break repair protein MRE11 [K10865]
RAD50 (102243443): DNA repair protein RAD50 [K10866; EC 3.6.-.-]
XRCC6 (102257211): ATP-dependent DNA helicase 2 subunit 1 [K10884]
XRCC5 (102241009): ATP-dependent DNA helicase 2 subunit 2 [K10885]
XRCC4 (102256068): DNA-repair protein XRCC4 [K10886]
DCLRE1C (102259747): DNA cross-link repair 1C protein [K10887; EC 3.1.-.-]
NHEJ1 (102256976): non-homologous end-joining factor 1 [K10980]
